Putative Transporters in Mycobacterium szulgai DSM 44166
Subsystem of EMBL GEMs Mycobacterium szulgai DSM 44166, a genome-scale metabolic model of Mycobacterium szulgai DSM 44166. It holds 3 reactions and 1 gene.
The model file names no subsystems; reactions are grouped by the subsystem or pathway that their identifiers have in BiGG, VMH, KEGG or MetaCyc, so a group may be only a fragment of its pathway.

1. Cyanate transport via proton symport (CYNTt2)
   Cyanate [extracellular space] + H+ [extracellular space] -> Cyanate [cytosol] + H+ [cytosol]

2. 3-hydroxycinnamic acid transport via proton symport, reversible (HCINNMt2r)
   3-hydroxycinnamic acid [extracellular space] + H+ [extracellular space] <-> 3-hydroxycinnamic acid [cytosol] + H+ [cytosol]
   Genes: WP_085670039.1

3. 3-(3-hydroxyphenyl)propionate transport via proton symport, reversible (HPPPNt2r)
   3-(3-hydroxy-phenyl)propionate [extracellular space] + H+ [extracellular space] <-> 3-(3-hydroxy-phenyl)propionate [cytosol] + H+ [cytosol]
   Genes: WP_085670039.1